Pathway: African trypanosomiasis - Myotis myotis (greater mouse-eared bat)
KEGG pathway mmyo05143
Organism: Myotis myotis (greater mouse-eared bat) (Eukaryotes > Animals > Mammals > Chiroptera)
The steps and any description are KEGG's general ones. This genome's genes are matched to them by orthology.
Class: Human Diseases > Infectious disease: parasitic

Interactions and regulation (reference wiring, genes placed by orthology)
  Key: -> activation, -| inhibition, => induced expression, =| repressed expression, --- binding, -+- dissociation, ..> indirect effect, -/- lost interaction, ... state change.
  118679652 [TNF] => VCAM1; SELE; ICAM1
  FASLG -> FAS (binding/association)
  118668416 [TLR9] -> MYD88
  THOP1 -| KNG1/118675748 [KNG]/118675750 [KNG]
  IFNG => ICAM1; IDO1/IDO2
  F2RL1 -> GNAQ
  GNAQ -> PLCB2 group (PLCB2, PLCB1, PLCB4, PLCB3) (indirect effect)
  PLCB2 group -> PRKCA/PRKCB/PRKCG (indirect effect) via Calcium cation

Genes
  IDO1 (118651942): indoleamine 2,3-dioxygenase 1 [K00463; EC 1.13.11.52]
  IDO2 (118652090): indoleamine 2,3-dioxygenase 2 isoform X1 [K00463; EC 1.13.11.52]
  THOP1 (118658947): thimet oligopeptidase [K01392; EC 3.4.24.15]
  PRKCA (118671569): protein kinase C alpha type isoform X1 [K02677; EC 2.7.11.13]
  118679652: tumor necrosis factor superfamily, member 2 [K03156]
  118675748: LOW QUALITY PROTEIN: kininogen-1-like [K03898]
  118675750: kininogen-2-like [K03898]
  KNG1 (118676365): kininogen-1 [K03898]
  F2RL1 (118656193): coagulation factor II (thrombin) receptor-like 1 [K04234]
  FASLG (118673639): tumor necrosis factor ligand superfamily member 6 [K04389]
  FAS (118669989): tumor necrosis factor receptor superfamily member 6 isoform X1 [K04390]
  IL1B (118657544): interleukin-1 beta [K04519]
  GNAQ (118667437): guanine nucleotide-binding protein G(q) subunit alpha [K04634]
  IFNG (118651276): interferon gamma [K04687]
  MYD88 (118668344): myeloid differentiation primary response protein MyD88 isoform X1 [K04729]
  IL6 (118666134): interleukin-6 [K05405]
  IL12A (118675787): interleukin-12 subunit alpha [K05406]
  IL12B (118659025): interleukin-12 subunit beta [K05425]
  IL10 (118673654): interleukin-10 [K05443]
  IL18 (118664355): interleukin-18 isoform X1 [K05482]
  PLCB2 (118649794): 1-phosphatidylinositol 4,5-bisphosphate phosphodiesterase beta-2 isoform X1 [K05858; EC 3.1.4.11]
  PLCB1 (118663015): 1-phosphatidylinositol 4,5-bisphosphate phosphodiesterase beta-1 isoform X1 [K05858; EC 3.1.4.11]
  PLCB4 (118663147): 1-phosphatidylinositol 4,5-bisphosphate phosphodiesterase beta-4 isoform X1 [K05858; EC 3.1.4.11]
  PLCB3 (118665361): 1-phosphatidylinositol 4,5-bisphosphate phosphodiesterase beta-3 [K05858; EC 3.1.4.11]
  LAMA4 (118660060): laminin subunit alpha-4 isoform X1 [K06241]
  ICAM1 (118658133): intercellular adhesion molecule 1 isoform X1 [K06490]
  SELE (118673333): E-selectin isoform X1 [K06494]
  VCAM1 (118673373): vascular cell adhesion protein 1 isoform X1 [K06527]
  APOA1 (118664277): apolipoprotein A-I [K08757]
  118668416: toll-like receptor 9 isoform X1 [K10161]
  NPPA (118676554): natriuretic peptides A [K12334]
  118652922: hemoglobin subunit alpha [K13822]
  118652934: hemoglobin subunit alpha-like [K13822]
  118663970: hemoglobin subunit beta [K13823]
  118664733: hemoglobin subunit beta [K13823]
  118664735: hemoglobin subunit beta [K13823]
  PRKCB (118655815): protein kinase C beta type isoform X1 [K19662; EC 2.7.11.13]
  PRKCG (118660957): protein kinase C gamma type [K19663; EC 2.7.11.13]
